EMBL GEMs Bartonella tribocorum CIP 105476, a genome-scale metabolic model of Bartonella tribocorum CIP 105476: subsystems with one or two reactions
The model file names no subsystems; reactions are grouped by the subsystem or pathway that their identifiers have in BiGG, VMH, KEGG or MetaCyc, so a group may be only a fragment of its pathway.

3PG transport
1. 3 Phospho D glycerate transport inout via proton symport (3PGt6)
   H+ [extracellular space] + 3-Phospho-D-glycerate [extracellular space] ⇌ 3-Phospho-D-glycerate [cytosol] + H+ [cytosol]

Nucleotides
1. Adenylate kinase (d form) (ADKd)
   DAMP + DATP ⇌ 2 DADP  (cytosol)
   Genes: WP_012231982.1

Coenzymes and prosthetic groups
1. 4 amino 5 hydroxymethyl 2 methylpyrimidine synthetase (AHMMPS_1)
   5-amino-1-(5-phospho-D-ribosyl)imidazole + H2O → 4-Amino-5-hydroxymethyl-2-methylpyrimidine + Glycolaldehyde + 0.5 O2 + Phosphate  (cytosol)
   Genes: WP_012231296.1

Purine metabolism (De novo)
1. Phosphoribosylaminoimidazole carboxylase  ATP dependent (AIRC1)
   5-amino-1-(5-phospho-D-ribosyl)imidazole + ATP + CO2 + H2O → 5-amino-1-(5-phospho-D-ribosyl)imidazole-4-carboxylate + ADP + 2 H+ + Phosphate  (cytosol)
   Genes: WP_012232295.1 and WP_012232296.1

IMP Biosynthesis
1. Phosphoribosylaminoimidazole carboxylase (AIRCr), EC 4.1.1.21
   5-amino-1-(5-phospho-D-ribosyl)imidazole + CO2 ⇌ 5-amino-1-(5-phospho-D-ribosyl)imidazole-4-carboxylate + H+  (cytosol)
   Genes: WP_012232295.1 and WP_012232296.1

TCA cycle
1. Pyruvate dehydrogenase (dihydrolipoamide dehydrogenase) reversible (PDHcr), EC 1.8.1.4
   NAD+ + Dihydrolipoamide → H+ + NADH + Lipoamide  (cytosol)
   Genes: WP_012232614.1
2. Oxoglutarate dehydrogenase (lipoamide) (AKGDa), EC 1.2.4.2
   2-Oxoglutarate + H+ + Lipoamide ⇌ CO2 + S Succinyldihydrolipoamide  (cytosol)
   Genes: WP_012232616.1

ARG transport
1. Arginine/ornithine antiporter (ARGORNt7)
   Ornithine [cytosol] + L-Arginine [extracellular space] ⇌ L-Arginine [cytosol] + Ornithine [extracellular space]

Starch and sucrose metabolism
1. Beta-glucoside kinase (BGLK)
   ATP + H2O + Cellobiose → ADP + D-Glucose 6-phosphate + D-Glucose + H+  (cytosol)

Cellulose Metabolism
1. Cellobiose phosphorylase (CEPA), EC 2.4.1.20
   Phosphate + Cellobiose ⇌ D-Glucose 1-phosphate + D-Glucose  (cytosol)
   Genes: WP_012230406.1

Pyrimidine metabolism
1. DCMP deaminase (DCMPDA), EC 3.5.4.12
   DCMP + H+ + H2O ⇌ DUMP + Ammonium  (cytosol)
2. DCTP deaminase (DCTPD2), EC 3.5.4.13
   CTP + H+ + H2O → Ammonium + UTP  (cytosol)
   Genes: WP_012230737.1

Purine metabolism
1. Deoxyguanosine kinase (DGNSK), EC 2.7.1.113, 2.7.1.145, 2.7.1.74
   ATP + Deoxyguanosine → ADP + DGMP + H+  (cytosol)
2. Nucleoside diphosphate kinase  ATPIDP (NDPK9), EC 2.7.4.6
   ATP + IDP → ADP + ITP  (cytosol)

Riboflavin metabolism
1. GTP cyclohydrolase II (GTPCII)
   GTP + 3 H2O → Formate + 2 H+ + Diphosphate + 2 5 Diamino 6 hydroxy 4 5 phosphoribosylamino pyrimidine  (cytosol)
   Genes: WP_012231187.1
2. Diaminohydroxyphosphoribosylaminopyrimidine deaminase (DHPPDA)
   H+ + H2O + 2 5 Diamino 6 hydroxy 4 5 phosphoribosylamino pyrimidine → 5-Amino-6-(5'-phosphoribosylamino)uracil + Ammonium  (cytosol)
   Genes: WP_012231862.1

Fructose and mannose metabolism
1. D Fructose 1 phosphate D glyceraldehyde 3 phosphate lyase (FBA2), EC 4.1.2.13
   D-Fructose 1-phosphate ⇌ Dihydroxyacetone phosphate + D-Glyceraldehyde  (cytosol)
2. D sorbitol dehydrogenase  D fructose producing (SBTD_D2), EC 1.1.1.15
   NAD+ + D-Sorbitol → D-Fructose + H+ + NADH  (cytosol)
   Genes: WP_012231875.1

Phosphate and sulfur
1. FmnRD dependent monooxygenase  methanesulfonate (FDMO_1)
   Methanesulfonate + O2 + Flavin mononucleotide reduced → Formaldehyde + FMN + H+ + H2O + Sulfite  (cytosol)

Energy Metabolism
1. Quinon:iron(III) oxidoreductase (FERIRDe)
   2 Fe3+ [extracellular space] + Ubiquinol [cytosol] → 2 Fe2+ [extracellular space] + 2 H+ [extracellular space] + Ubiquinone [cytosol]
2. Ferredoxin NADPH linked hydrogenase (HYDFDN2r)
   2 H2 + NADP+ + Ferredoxin (oxidized form 4:2) ⇌ 3 H+ + NADPH + Ferredoxin (reduced form 4:2)  (cytosol)

Membrane bioenergetics
1. FMN reductase  NADPH dependent (FMNRy)
   FMN + H+ + NADPH → NADP+ + Flavin mononucleotide reduced  (cytosol)
   Genes: WP_012231485.1

Galactose metabolism
1. Galactose 1 phosphate uridylyltransferase (GALT), EC 2.7.7.64
   Alpha-D-Galactose 1-phosphate + H+ + UTP ⇌ Diphosphate + UDPgalactose  (cytosol)

Glycine, serine and threonine metabolism
1. Glycine-cleavage complex (GCCa), EC 1.4.4.2
   Glycine + H+ + Lipoylprotein → CO2 + S Aminomethyldihydrolipoylprotein  (cytosol)
   Genes: WP_038474649.1

One carbon pool by folate
1. Glycine cleavage complex (GCCb), EC 2.1.2.10
   5,6,7,8-Tetrahydrofolate + S Aminomethyldihydrolipoylprotein → 5,10-Methylenetetrahydrofolate + Ammonium + Dihydrolipolprotein  (cytosol)

Glyoxylate Metabolism
1. Glycerate kinase (GLYCK), EC 2.7.1.31
   ATP + (R)-Glycerate → 3-Phospho-D-glycerate + ADP + H+  (cytosol)

Methylglyoxal Metabolism
1. Hydroxyacylglutathione hydrolase (GLYOX), EC 3.1.2.6
   H2O + (R)-S-Lactoylglutathione → Reduced glutathione + H+ + D-Lactate  (cytosol)
   Genes: WP_012231273.1 or WP_012232626.1
2. Methylglyoxal synthase (MGSA), EC 4.2.3.3
   Dihydroxyacetone phosphate → Methylglyoxal + Phosphate  (cytosol)
   Genes: none (spontaneous)

Calvin cycle/Pentose phosphate pathway
1. Glyoxalase I; Ni-dependent (GLYOX_1), EC 4.4.1.5
   (R)-S-Lactoylglutathione ⇌ Reduced glutathione + Methylglyoxal  (cytosol)

Glutathione metabolism
1. Glutathione hydralase (periplasmic) (GTHRDH_syn), EC 3.4.19, 3.4.19.13
   Reduced glutathione + H2O → Cys-Gly + L-Glutamate  (cytosol)

Butanoate metabolism
1. HCO3 equilibration reaction (HCO3E), EC 4.2.1.1
   CO2 + H2O ⇌ H+ + Bicarbonate  (cytosol)
   Genes: WP_012232566.1 (can also be spontaneous)

Citrate cycle (TCA cycle)
1. Isocitrate dehydrogenase (NAD) (ICDHx), EC 1.1.1.41
   Isocitrate + NAD+ ⇌ 2-Oxoglutarate + CO2 + NADH  (cytosol)
   Genes: WP_038474697.1

Amino acids and related molecules
1. Imidazolonepropionase (IZPN_1), EC 3.5.2, 3.5.2.7
   H2O + 4-Imidazolone-5-propanoate → N-Formimidoyl-L-glutamate  (cytosol)

Channel-type facilitator
1. Potassium transport out via proton antiport (Kt3r)
   Potassium [cytosol] + H+ [extracellular space] → H+ [cytosol] + Potassium [extracellular space]
   Genes: WP_012232605.1 or WP_012232606.1 or WP_012232608.1 or WP_012232610.1

Polyprenyl Metabolism
1. 2C-methyl-D-erythritol 2,4 cyclodiphosphate dehydratase (MECDPDH)
   2-C-methyl-D-erythritol 2,4-cyclodiphosphate + H+ → 1-hydroxy-2-methyl-2-(E)-butenyl 4-diphosphate + H2O  (cytosol)
   Genes: WP_012232478.1

Inositol Metabolism
1. Methylmalonate-semialdehyde dehydrogenase (malonic semialdehyde) (MMSAD3), EC 1.2.1.27
   CoA + Malonate semialdehyde + NAD+ → Acetyl-CoA + CO2 + NADH  (cytosol)

Wood Ljungadhl Pathway
1. 5,10-methylenetetrahydrofolate reductase (Ferredoxin) Electron bifurcating (MTHFR5)
   H+ + 5,10-Methylenetetrahydrofolate + 2 NADH + Ferredoxin (oxidized form 4:2) ⇌ 5-Methyltetrahydrofolate + 2 NAD+ + Ferredoxin (reduced form 4:2)  (cytosol)

NAD Metabolism
1. Nicotinate-mononucleotide adenylyltransferase (NADS2), EC 6.3.5.1
   ATP + Deamino-NAD+ + L-Glutamine + H2O → AMP + L-Glutamate + H+ + NAD+ + Diphosphate  (cytosol)
   Genes: WP_012231534.1

Nicotinate and nicotinamide metabolism
1. NAPRTase (NAPRT), EC 2.4.2.11
   H+ + Nicotinate + 5-Phospho-alpha-D-ribose 1-diphosphate → Nicotinate D-ribonucleotide + Diphosphate  (cytosol)
   Genes: WP_012230407.1

Biomass and maintenance functions
1. Nucleoside-triphosphatase (ATP) (NTP1), EC 3.6.4.9
   ATP + H2O → ADP + H+ + Phosphate  (cytosol)
   Genes: WP_012230375.1 or WP_012232424.1
2. ATP maintenance requirement (ATPM), EC 3.6.1.15, 3.6.1.3, 3.6.1.5
   ATP + H2O → ADP + H+ + Phosphate  (cytosol)
   Genes: none (spontaneous)

Folate biosynthesis
1. PABB, EC 2.6.1.85
   Chorismate + Ammonium → 4-amino-4-deoxychorismate + H2O  (cytosol)

Respiration
1. Polyphosphate kinase (PPK2r)
   ATP + Diphosphate → ADP + Inorganic triphosphate  (cytosol)
   Genes: WP_012231904.1

CoA Biosynthesis
1. 4'-Phosphopantothenate:L-cysteine ligase (PPNCL3), EC 6.3.2.5
   D-4'-Phosphopantothenate + ATP + L-Cysteine → N-((R)-4-Phosphopantothenoyl)-L-cysteine + AMP + H+ + Diphosphate  (cytosol)
   Genes: WP_012230324.1

Nucleotides and nucleic acids
1. Phosphoribosylformylglycinamidine synthase (PRFGS_1), EC 6.3.5.3
   ATP + N2-Formyl-N1-(5-phospho-D-ribosyl)glycinamide + L-Glutamine + H2O → ADP + 2-(Formamido)-N1-(5-phospho-D-ribosyl)acetamidine + L-Glutamate + 2 H+ + Phosphate  (cytosol)
   Genes: WP_012231894.1 and WP_012231895.1 and WP_012231896.1

Vitamin B6 metabolism
1. Pyridoxine oxidase (PYDXNO), EC 1.4.3.5
   O2 + Pyridoxine → Hydrogen peroxide + Pyridoxal  (cytosol)
   Genes: WP_012231183.1

Pyridoxine Metabolism
1. Pyridoxal oxidase (PYDXO), EC 1.4.3.5
   2 Hydrogen peroxide + Pyridoxamine → 2 H2O + Ammonium + 0.5 O2 + Pyridoxal  (cytosol)
   Genes: WP_012231183.1

Pentose and glucuronate interconversions
1. RBK Dr (RBK_Dr), EC 2.7.1.16, 2.7.1.47
   ATP + D-Ribulose → ADP + H+ + D-Ribulose 5-phosphate  (cytosol)

Alanine, aspartate and glutamate metabolism
1. Serine-pyruvate aminotransferase (SPTc), EC 2.6.1.51
   Pyruvate + L-Serine ⇌ L-Alanine + Hydroxypyruvate  (cytosol)

Cofactor and Prosthetic Group Metabolism
1. Hydrogen peroxide reductase (thioredoxin) (THIORDXi), EC 1.11.1.16
   Hydrogen peroxide + Reduced thioredoxin → 2 H2O + Oxidized thioredoxin  (cytosol)
   Genes: WP_012230305.1 and WP_049776889.1

ATP-driven transport
1. L-threonine transport via ABC system (THRabc)
   ATP [cytosol] + H2O [cytosol] + L-Threonine [extracellular space] → ADP [cytosol] + H+ [cytosol] + Phosphate [cytosol] + L-Threonine [cytosol]
   Genes: WP_012231719.1 and WP_012231720.1 and WP_012231721.1 and WP_012231722.1 and WP_012231723.1